MapMan bin: RNA processing > pre-mRNA splicing > U2-type-intron-specific major spliceosome > U2 small nuclear ribonucleoprotein particle (snRNP) > splicing factor 3A complex > component SF3A1
Species: Amborella trichopoda
Database: MapMan bin assignment (PLAZA 5.0)
Identifier: 16.2.1.2.3.1
Parent bin: RNA processing > pre-mRNA splicing > U2-type-intron-specific major spliceosome > U2 small nuclear ribonucleoprotein particle (snRNP) > splicing factor 3A complex

Genes assigned to this bin (1):
- ATR0618G341
